# Protein modification > targeting peptide maturation > endomembrane system > signal peptidase (SPP)

Organism: Davidia involucrata
Source: MapMan bin assignment (PLAZA 5.0)

Genes assigned to this bin (13):
Dinv05057, Dinv06623, Dinv20975, Dinv21030, Dinv22654, Dinv22659, Dinv28422, Dinv32489, Dinv36179, Dinv37631, Dinv38932, Dinv43821, Dinv44233

Identifier: 18.11.1.4
Parent bin: Protein modification > targeting peptide maturation > endomembrane system
